Organism: Vespertiliibacter pulmonis. Proteins placed by automatic annotation (unreviewed entries).

Sub-pathway: L-arginine from L-ornithine and carbamoyl phosphate
Step 2 of 3: argininosuccinate synthase (EC 6.3.4.5). Genes: argG (EDC46_0592, A0A3N4W1H7)
  L-citrulline + L-aspartate + ATP = 2-(N(omega)-L-arginino)succinate + AMP + diphosphate + H(+) [RHEA:10932]
Step 3 of 3: argininosuccinate lyase (EC 4.3.2.1). Genes: argH (EDC46_0853, A0A3N4W5M1)
  2-(N(omega)-L-arginino)succinate = fumarate + L-arginine [RHEA:24020]

Not placed at a step:
Other members. Genes: argR (EDC46_0906, A0A3N4VQU7)

Pathway: L-arginine biosynthesis (amino-acid biosynthesis) in Vespertiliibacter pulmonis.
